Organism: Dendrosporobacter quercicolus. Proteins placed by automatic annotation (unreviewed entries).

Member. Genes: SAMN04488502_102141 (A0A1G9QE56)
  C-terminal L-cysteinyl-[HypE protein] + carbamoyl phosphate + ATP + H2O = C-terminal S-carboxamide-L-cysteinyl-[HypE protein] + AMP + phosphate + diphosphate + H(+) [RHEA:55636]

Pathway: [NiFe] hydrogenase maturation (protein modification) in Dendrosporobacter quercicolus.
